Pathway: Phenylalanine, tyrosine and tryptophan biosynthesis - Leadbettera azotonutricia
KEGG pathway taz00400
Organism: Leadbettera azotonutricia (Prokaryotes > Bacteria > Spirochaetota > Leadbettera)
Derived from the reference map by orthology, which does not show that the pathway is active here.
Class: Metabolism > Amino acid metabolism

## Shikimate pathway, phosphoenolpyruvate + erythrose-4P => chorismate (module M00022, partly present)
(1) Phosphoenolpyruvate + D-Erythrose 4-phosphate => 2-Dehydro-3-deoxy-D-arabino-heptonate 7-phosphate. Phosphoenolpyruvate + D-Erythrose 4-phosphate + H2O <=> 2-Dehydro-3-deoxy-D-arabino-heptonate 7-phosphate + Orthophosphate (R01826, EC 2.5.1.54). Catalysed by 3-deoxy-7-phosphoheptulonate synthase: aroF (TREAZ_0055).
(2) 2-Dehydro-3-deoxy-D-arabino-heptonate 7-phosphate => 3-Dehydroquinate. 2-Dehydro-3-deoxy-D-arabino-heptonate 7-phosphate <=> 3-Dehydroquinate + Orthophosphate (R03083, EC 4.2.3.4). Catalysed by 3-dehydroquinate synthase: aroB (TREAZ_0665).
(3) 3-Dehydroquinate <=> 3-Dehydroshikimate. 3-Dehydroquinate <=> 3-Dehydroshikimate + H2O (R03084, EC 4.2.1.10). Catalysed by 3-dehydroquinate dehydratase / shikimate dehydrogenase: TREAZ_3158.
(4) 3-Dehydroshikimate <=> Shikimate. Shikimate + NADP+ <=> 3-Dehydroshikimate + NADPH + H+ (R02413, EC 1.1.1.25). Catalysed by 3-dehydroquinate dehydratase / shikimate dehydrogenase: TREAZ_3158.
(5) Shikimate => Shikimate 3-phosphate. ATP + Shikimate <=> ADP + Shikimate 3-phosphate (R02412, EC 2.7.1.71). Catalysed by shikimate kinase: aroK (TREAZ_2329).
(6) Shikimate 3-phosphate <=> 5-O-(1-Carboxyvinyl)-3-phosphoshikimate. Reaction R03460. No gene is listed for this step.
(7) 5-O-(1-Carboxyvinyl)-3-phosphoshikimate => Chorismate. 5-O-(1-Carboxyvinyl)-3-phosphoshikimate <=> Chorismate + Orthophosphate (R01714, EC 4.2.3.5). Catalysed by chorismate synthase: aroC (TREAZ_3105).

## Tyrosine biosynthesis, chorismate => HPP => tyrosine (module M00025, partly present)
(1) Chorismate <=> Prephenate (R01715, EC 5.4.99.5). Catalysed by chorismate mutase: aroH (TREAZ_0351).
(2) Prephenate <=> 3-(4-Hydroxyphenyl)pyruvate. Prephenate + NAD+ <=> 3-(4-Hydroxyphenyl)pyruvate + CO2 + NADH + H+ (R01728, EC 1.3.1.12). Catalysed by prephenate dehydrogenase: TREAZ_0057.
(3) 3-(4-Hydroxyphenyl)pyruvate <=> L-Tyrosine. L-Tyrosine + 2-Oxoglutarate <=> 3-(4-Hydroxyphenyl)pyruvate + L-Glutamate (R00734, EC 2.6.1.1, 2.6.1.9). Catalysed by histidinol-phosphate aminotransferase: TREAZ_3236; aspartate aminotransferase: TREAZ_0465.

## Further reactions
- Indoleglycerol phosphate <=> L-Tryptophan. L-Serine + Indoleglycerol phosphate <=> L-Tryptophan + D-Glyceraldehyde 3-phosphate + H2O (R02722, EC 4.2.1.20). Catalysed by tryptophan synthase beta chain: TREAZ_2054.
- Phenylpyruvate <=> L-Phenylalanine. L-Phenylalanine + 2-Oxoglutarate <=> Phenylpyruvate + L-Glutamate (R00694, EC 2.6.1.1, 2.6.1.9). Catalysed by histidinol-phosphate aminotransferase: TREAZ_3236; aspartate aminotransferase: TREAZ_0465.
- Indoleglycerol phosphate <=> Indole. Indoleglycerol phosphate <=> Indole + D-Glyceraldehyde 3-phosphate (R02340, EC 4.2.1.20). Catalysed by tryptophan synthase beta chain: TREAZ_2054.
- Indole => L-Tryptophan. L-Serine + Indole <=> L-Tryptophan + H2O (R00674, EC 4.2.1.20). Catalysed by tryptophan synthase beta chain: TREAZ_2054.
